Glutathione metabolism in Tenuifilum thalassicum

Class: Sulfur metabolism. Proteins placed by automatic annotation (unreviewed entries).

Member: gamma-glutamyltransferase (EC 2.3.2.2); glutathione gamma-glutamate hydrolase (EC 3.4.19.13). Genes: ggt (FHG85_07635, A0A7D3XL59)
  an N-terminal (5-L-glutamyl)-[peptide] + an alpha-amino acid = 5-L-glutamyl amino acid + an N-terminal L-alpha-aminoacyl-[peptide] [RHEA:23904]
  glutathione + H2O = L-cysteinylglycine + L-glutamate [RHEA:28807]
  an S-substituted glutathione + H2O = an S-substituted L-cysteinylglycine + L-glutamate [RHEA:59468]
